L-tyrosine biosynthesis in [Clostridium] symbiosum WAL-14163

Class: Amino-acid biosynthesis. Proteins placed by automatic annotation (unreviewed entries).

Sub-pathway: (4-hydroxyphenyl)pyruvate from prephenate (NAD(+) route)
Step 1 of 1: prephenate dehydrogenase (EC 1.3.1.12). Genes: HMPREF9474_00751 (E7GIK8)
  prephenate + NAD(+) = 3-(4-hydroxyphenyl)pyruvate + CO2 + NADH [RHEA:13869]
